# Lysine Biosynthesis (SMP0385385)

Organism: Vibrio fluvialis PG41
Category: Metabolite Pathway / Metabolic
Propagated by homology from SMP0000794

## Description
Lysine is biosynthesized from L-aspartic acid. L-Aspartic acid can be incorporated into the cell through various methods: C4 dicarboxylate/orotate:H+ symporter, glutamate/aspartate:H+ symporter GltP, dicarboxylate transporter, C4 dicarboxylate/C4 monocarboxylate transporter DauA, and glutamate/aspartate ABC transporter. L-Aspartic acid is phosphorylated by an ATP-driven aspartate kinase resulting in ADP and L-aspartyl-4-phosphate. L-Aspartyl-4-phosphate is then dehydrogenated through an NADPH-driven aspartate semialdehyde dehydrogenase resulting in a release of phosphate, NADP, and L-aspartic 4-semialdehyde (involved in methionine biosynthesis). L-Aspartic 4-semialdehyde interacts with a pyruvic acid through a 4-hydroxy-tetrahydrodipicolinate synthase resulting in a release of hydrogen ion, water, and (2S,4S)-4-hydroxy-2,3,4,5-tetrahydrodipicolinate. The latter compound is then reduced by an NADPH-driven 4-hydroxy-tetrahydrodipicolinate reductase resulting in a release of water, NADP, and (S)-2,3,4,5-tetrahydrodipicolinate, This compound interacts with succinyl-CoA and water through a tetrahydrodipicolinate succinylase resulting in a release of coenzyme A and N-succinyl-2-amino-6-ketopimelate. This compound interacts with L-glutamic acid through an N-succinyldiaminopimelate aminotransferase resulting in oxoglutaric acid and N-succinyl-L,L-2,6-diaminopimelate. The latter compound is then desuccinylated by reacting with water through an N-succinyl-L-diaminopimelate desuccinylase resulting in a succinic acid and L,L-diaminopimelate. This compound is then isomerized through a diaminopimelate epimerase resulting in a meso-diaminopimelate (involved in peptidoglycan biosynthesis I). This compound is then decarboxylated by a diaminopimelate decarboxylase resulting in a release of carbon dioxide and L-lysine. L-Lysine is then incorporated into the lysine degradation pathway. Lysine also regulates its own biosynthesis by repressing dihydrodipicolinate synthase and also by repressing lysine-sensitive aspartokinase 3. Diaminopielate is a precursor for lysine as well as other cell wall components. Synthesis of lysine starts by converting L-aspartic acid (L-aspartate) to L-Aspartyl-4-phosphate by aspartate kinase. L-Aspartyl-4-phosphate transforms to form L-aspartic 4-semialdehyde (L-aspartate semialdehyde) by aspartate semialdehyde dehydrogenase with NADPH. L-aspartic 4-semialdehyde can start the metabolic pathway of synthesis of methionine as well as synthesis of threonine. Aspartate kinase can be regulated by its end product: L-Lysine.

## Reactions among these elements
1. L-aspartic 4-semialdehyde + Pyruvic acid => Hydrogen Ion + Water + (2S,4S)-4-hydroxy-2,3,4,5-tetrahydrodipicolinate; catalysed by 4-hydroxy-tetrahydrodipicolinate synthase
2. (2S,4S)-4-hydroxy-2,3,4,5-tetrahydrodipicolinate + Hydrogen Ion + NADPH => Water + NADP + (S)-2,3,4,5-tetrahydrodipicolinate; catalysed by  4-hydroxy-tetrahydrodipicolinate reductase, 4-hydroxy-tetrahydrodipicolinate reductase
3. L,L-diaminopimelate => meso-diaminopimelate; catalysed by diaminopimelate epimerase
4. meso-diaminopimelate + Hydrogen Ion => L-Lysine + Carbon dioxide; catalysed by diaminopimelate decarboxylase, Diaminopimelate decarboxylase

## Proteins
4-hydroxy-tetrahydrodipicolinate synthase; Aspartokinase; Sulfate permease; Transporter; Diaminopimelate decarboxylase; Aspartate-semialdehyde dehydrogenase; 4-hydroxy-tetrahydrodipicolinate reductase; Acyl-[acyl-carrier-protein]--UDP-N-acetylglucosamine O-acyltransferase; Aminotransferase; Acetylornithine deacetylase; Diaminopimelate epimerase

## Genes in the diagram
dapA, L910_2737, L910_4450, L910_0512, L910_2037, L910_4628, lysA, asd, dapB, lpxA, argD, argE, dapF, L910_0037, L910_0036, L910_3858, L910_3543, L910_4166

## Compounds and other labels in the diagram
(2S,4S)-4-hydroxy-2,3,4,5-tetrahydrodipicolinate; (S)-2,3,4,5-tetrahydrodipicolinate; Adenosine diphosphate; Adenosine triphosphate; Amino acid; Carbon dioxide; Coenzyme A; Hydrogen Ion; L,L-diaminopimelate; L-aspartic 4-semialdehyde; L-Aspartic acid; L-Aspartyl-4-phosphate; L-Glutamic acid; L-Lysine; meso-diaminopimelate; N-Succinyl-2-amino-6-ketopimelate; N-Succinyl-L,L-2,6-diaminopimelate; NADP; NADPH; Oxoglutaric acid; Phosphate; Protein; Pyruvic acid; Succinic acid; Succinyl-CoA; Water